Organism: Cellulomonas triticagri. Proteins placed by automatic annotation (unreviewed entries).

Sub-pathway: 5-phospho-alpha-D-ribose 1-diphosphate from D-ribose 5-phosphate (route I)
Step 1 of 1: ribose-phosphate diphosphokinase (EC 2.7.6.1). Genes: prs (EBM89_16325, A0A3M2IT84)
  D-ribose 5-phosphate + ATP = 5-phospho-alpha-D-ribose 1-diphosphate + AMP + H(+) [RHEA:15609]

Pathway: 5-phospho-alpha-D-ribose 1-diphosphate biosynthesis (metabolic intermediate biosynthesis) in Cellulomonas triticagri.
